A KEGG organism pathway
Organism: Geotrypetes seraphini (Gaboon caecilian) (Eukaryotes > Animals > Amphibians > Gymnophiona)
The steps and any description are KEGG's general ones. This genome's genes are matched to them by orthology.

Interactions and regulation (reference wiring, genes placed by orthology)
* Key: -> activation, -| inhibition, => induced expression, =| repressed expression, --- binding, -+- dissociation, ..> indirect effect, -/- lost interaction, ... state change.
* EGF -> EGFR
* EGFR -> PLCG1/PLCG2/117355378 [PLCG1]; 117347194 [STAT5B]; CRK/CRKL; SHC1 group (SHC1, SHC2, SHC3, SHC4) (phosphorylation)
* EGFR -> SRC; GRB2
* PLCG1/PLCG2/117355378 [PLCG1] is linked to CAMK2A group (CAMK2A, CAMK2G, CAMK2B, CAMK2D) via D-myo-Inositol 1,4,5-trisphosphate
* PLCG1/PLCG2/117355378 [PLCG1] is linked to PRKCA/PRKCB/PRKCG via Diacylglycerol
* SRC -> PTK2 (phosphorylation)
* CRK/CRKL -> ABL1/ABL2
* SHC1 group -> GRB2
* GRB2 -> SOS1/SOS2
* SOS1/SOS2 -> HRAS group (HRAS, KRAS, NRAS, 117367850 [KRAS])
* HRAS group -> BRAF/RAF1/ARAF
* BRAF/RAF1/ARAF -> MAP2K1/MAP2K2 (phosphorylation)
* MAP2K1/MAP2K2 -> MAPK3/MAPK1 (phosphorylation)
* MAPK3/MAPK1 -> MYC; ELK1 (phosphorylation)
* GRB2 -> GAB1
* GAB1 -> PIK3CD group (PIK3CD, PIK3CB, PIK3CA, PIK3R3, PIK3R1, PIK3R2, 117350584 [PIK3CA_B_D])
* PIK3CD group is linked to AKT1/AKT2 via Phosphatidylinositol-3,4,5-trisphosphate
* AKT1/AKT2 -> MTOR (phosphorylation)
* AKT1/AKT2 -| BAD; GSK3B; CDKN1B; CDKN1A/117363998 [CDKN1A] (phosphorylation)
* MTOR -> RPS6KB2/RPS6KB1 (phosphorylation)
* EGFR -> PLCG1/PLCG2/117355378 [PLCG1]; CBL/CBLB/117345646 [CBL]; 117347194 [STAT5B]; CRK/CRKL (phosphorylation)
* EGFR -> SRC; GRB2
* TGFA/117359835 [TGFA] -> EGFR
* AREG -> EGFR
* BTC -> EGFR; ERBB4
* ERBB4 -> SHC1 group (phosphorylation)
* ERBB4 -> GRB2; PIK3CD group
* ERBB4 -> 117347194 [STAT5B] (phosphorylation)
* HBEGF -> EGFR; ERBB4
* EREG -> EGFR; ERBB4
* ERBB2 -> SHC1 group (phosphorylation)
* ERBB2 -> GRB2
* PAK1 group (PAK1, PAK2, PAK3, PAK4, PAK5, PAK6, 117360684 [PAK3]) ..> MAP2K4/MAP2K7
* MAP2K4/MAP2K7 -> MAPK9/MAPK8/MAPK10 (phosphorylation)
* MAPK9/MAPK8/MAPK10 -> JUN; ELK1 (phosphorylation)
* NRG1 -> ERBB3; ERBB4
* ERBB3 -> PIK3CD group
* the complex of ERBB3 + ERBB2 -> SHC1 group (phosphorylation)
* the complex of ERBB3 + ERBB2 -> GRB2
* NRG3 -> ERBB4
* the complex of ERBB4 + ERBB2 -> SHC1 group (phosphorylation)
* the complex of ERBB4 + ERBB2 -> GRB2; PIK3CD group

Genes
* PIK3CD (117349335): phosphatidylinositol 4,5-bisphosphate 3-kinase catalytic subunit delta isoform isoform X5 [K00922; EC 2.7.1.153]
* 117350584: phosphatidylinositol 4,5-bisphosphate 3-kinase catalytic subunit alpha isoform-like isoform X1 [K00922; EC 2.7.1.153]
* PIK3CB (117366522): phosphatidylinositol 4,5-bisphosphate 3-kinase catalytic subunit beta isoform [K00922; EC 2.7.1.153]
* PIK3CA (117366656): phosphatidylinositol 4,5-bisphosphate 3-kinase catalytic subunit alpha isoform isoform X1 [K00922; EC 2.7.1.153]
* 117355378: 1-phosphatidylinositol 4,5-bisphosphate phosphodiesterase gamma-1-like [K01116; EC 3.1.4.11]
* PLCG1 (117369283): 1-phosphatidylinositol 4,5-bisphosphate phosphodiesterase gamma-1 isoform X1 [K01116; EC 3.1.4.11]
* BAD (117364780): Bcl-2-antagonist of cell death [K02158]
* PIK3R3 (117346336): phosphatidylinositol 3-kinase regulatory subunit gamma isoform X2 [K02649]
* PIK3R1 (117353683): phosphatidylinositol 3-kinase regulatory subunit alpha isoform X1 [K02649]
* PIK3R2 (117365925): phosphatidylinositol 3-kinase regulatory subunit beta isoform X1 [K02649]
* PRKCA (117367615): protein kinase C alpha type isoform X1 [K02677; EC 2.7.11.13]
* HRAS (117352400): GTPase HRas [K02833]
* GSK3B (117359125): glycogen synthase kinase-3 beta isoform X1 [K03083; EC 2.7.11.26]
* SOS1 (117357039): son of sevenless [K03099]
* SOS2 (117363490): son of sevenless [K03099]
* EGF (117365240): epidermal growth factor [K04357]
* EGFR (117353859): epidermal growth factor receptor isoform X1 [K04361; EC 2.7.10.1]
* GRB2 (117367977): growth factor receptor-bound protein 2 [K04364]
* BRAF (117366859): serine/threonine-protein kinase B-raf isoform X1 [K04365; EC 2.7.11.1]
* RAF1 (117351133): RAF proto-oncogene serine/threonine-protein kinase isoform X1 [K04366; EC 2.7.11.1]
* MAP2K1 (117348007): dual specificity mitogen-activated protein kinase kinase 1 isoform X1 [K04368; EC 2.7.12.2]
* MAP2K2 (117365220): dual specificity mitogen-activated protein kinase kinase 2 [K04369; EC 2.7.12.2]
* MAPK3 (117360541): mitogen-activated protein kinase 3 [K04371; EC 2.7.11.24]
* MAPK1 (117365923): mitogen-activated protein kinase 1 [K04371; EC 2.7.11.24]
* ELK1 (117350159): ETS domain-containing protein Elk-1 [K04375]
* MYC (117355351): Myc proto-oncogene protein [K04377]
* PAK1 (117362115): serine/threonine-protein kinase PAK 1 isoform X1 [K04409; EC 2.7.11.1]
* PAK2 (117366813): serine/threonine-protein kinase PAK 2 isoform X1 [K04410; EC 2.7.11.1]
* MAP2K4 (117367978): dual specificity mitogen-activated protein kinase kinase 4 [K04430; EC 2.7.12.2]
* MAP2K7 (117350117): dual specificity mitogen-activated protein kinase kinase 7 isoform X1 [K04431; EC 2.7.12.2]
* CRK (117349225): C-crk adapter molecule crk [K04438]
* CRKL (117365743): C-crk adapter molecule crk [K04438]
* MAPK9 (117351571): mitogen-activated protein kinase 9 isoform X1 [K04440; EC 2.7.11.24]
* MAPK8 (117359391): mitogen-activated protein kinase 8 isoform X1 [K04440; EC 2.7.11.24]
* MAPK10 (117359839): mitogen-activated protein kinase 10 isoform X1 [K04440; EC 2.7.11.24]
* JUN (117346700): transcription factor AP-1 [K04448]
* AKT1 (117363473): RAC-alpha serine/threonine-protein kinase isoform X1 [K04456; EC 2.7.11.1]
* AKT2 (117364876): RAC-beta serine/threonine-protein kinase isoform X1 [K04456; EC 2.7.11.1]
* CAMK2A (117351664): calcium/calmodulin-dependent protein kinase type II subunit alpha isoform X1 [K04515; EC 2.7.11.17]
* CAMK2G (117358807): calcium/calmodulin-dependent protein kinase type II subunit gamma isoform X1 [K04515; EC 2.7.11.17]
* CAMK2B (117362303): calcium/calmodulin-dependent protein kinase type II subunit beta isoform X1 [K04515; EC 2.7.11.17]
* CAMK2D (117365535): LOW QUALITY PROTEIN: calcium/calmodulin-dependent protein kinase type II subunit delta [K04515; EC 2.7.11.17]
* RPS6KB2 (117348372): ribosomal protein S6 kinase beta-2 [K04688; EC 2.7.11.1]
* RPS6KB1 (117348805): ribosomal protein S6 kinase beta-1 [K04688; EC 2.7.11.1]
* 117345646: E3 ubiquitin-protein ligase CBL-C-like isoform X1 [K04707; EC 2.3.2.27]
* CBL (117347186): E3 ubiquitin-protein ligase CBL [K04707; EC 2.3.2.27]
* ERBB2 (117347323): receptor tyrosine-protein kinase erbB-2 [K05083; EC 2.7.10.1]
* ERBB3 (117356678): receptor tyrosine-protein kinase erbB-3 isoform X1 [K05084; EC 2.7.10.1]
* ERBB4 (117360766): receptor tyrosine-protein kinase erbB-4 isoform X1 [K05085; EC 2.7.10.1]
* NRG1 (117346372): neuregulin 1 [K05455]
* NRG3 (117359780): neuregulin 3 [K05457]
* SRC (117369176): proto-oncogene tyrosine-protein kinase Src [K05704; EC 2.7.10.2]
* PTK2 (117354054): focal adhesion kinase 1 isoform X1 [K05725; EC 2.7.10.2]
* 117360684: serine/threonine-protein kinase PAK 3 isoform X1 [K05733; EC 2.7.11.1]
* PAK3 (117361357): serine/threonine-protein kinase PAK 3 isoform X1 [K05733; EC 2.7.11.1]
* PAK4 (117364429): serine/threonine-protein kinase PAK 4 [K05734; EC 2.7.11.1]
* PAK6 (117363857): serine/threonine-protein kinase PAK 6 [K05735; EC 2.7.11.1]
* PAK5 (117357758): serine/threonine-protein kinase PAK 5 isoform X1 [K05736; EC 2.7.11.1]
* PLCG2 (117359058): 1-phosphatidylinositol 4,5-bisphosphate phosphodiesterase gamma-2 isoform X1 [K05859; EC 3.1.4.11]
* SHC1 (117350024): SHC-transforming protein 1 [K06279]
* ABL1 (117367705): tyrosine-protein kinase ABL1 isoform X1 [K06619; EC 2.7.10.2]
* CDKN1B (117364323): cyclin-dependent kinase inhibitor 1B [K06624]
* CDKN1A (117347696): cyclin-dependent kinase inhibitor 1A [K06625]
* 117363998: cyclin-dependent kinase inhibitor 1A [K06625]
* MTOR (117349375): serine/threonine-protein kinase mTOR isoform X1 [K07203; EC 2.7.11.1]
* KRAS (117363548): GTPase KRas isoform X1 [K07827]
* 117367850: GTPase KRas-like isoform X1 [K07827]
* NRAS (117347342): GTPase NRas [K07828]
* HBEGF (117351518): heparin-binding EGF-like growth factor [K08523]
* 117359835: transforming growth factor, alpha [K08774]
* TGFA (117363177): transforming growth factor, alpha [K08774]
* ARAF (117350098): serine/threonine-protein kinase A-Raf isoform X1 [K08845; EC 2.7.11.1]
* ABL2 (117346762): tyrosine-protein kinase ABL2 isoform X1 [K08887; EC 2.7.10.2]
* GAB1 (117358243): GRB2-associated-binding protein 1 [K09593]
* AREG (117345573): amphiregulin [K09782]
* BTC (117367706): betacellulin [K09783]
* EREG (117359531): epiregulin [K09784]
* 117347194: signal transducer and activator of transcription 5B [K11224]
* SHC2 (117365739): SHC-transforming protein 2 [K17447]
* SHC3 (117352322): SHC-transforming protein 3 [K17448]
* SHC4 (117348271): SHC-transforming protein 4 [K17449]
* PRKCB (117345607): protein kinase C beta type isoform X1 [K19662; EC 2.7.11.13]
* PRKCG (117368368): protein kinase C gamma type [K19663; EC 2.7.11.13]
* CBLB (117359477): E3 ubiquitin-protein ligase CBL-B [K22517; EC 2.3.2.27]

This pathway is ErbB signaling pathway - Geotrypetes seraphini (Gaboon caecilian).
KEGG pathway gsh04012
Class: Environmental Information Processing > Signal transduction

The ErbB family of receptor tyrosine kinases (RTKs) couples binding of extracellular growth factor ligands to intracellular signaling pathways regulating diverse biologic responses, including proliferation, differentiation, cell motility, and survival. Ligand binding to the four closely related members of this RTK family -epidermal growth factor receptor (EGFR, also known as ErbB-1 or HER1), ErbB-2 (HER2), ErbB-3 (HER3), and ErbB-4 (HER4)-induces the formation of receptor homo- and heterodimers and the activation of the intrinsic kinase domain, resulting in phosphorylation on specific tyrosine residues (pY) within the cytoplasmic tail. Signaling effectors containing binding pockets for pY-containing peptides are recruited to activated receptors and induce the various signaling pathways. The Shc- and/or Grb2-activated mitogen-activated protein kinase (MAPK) pathway is a common target downstream of all ErbB receptors. Similarly, the phosphatidylinositol-3-kinase (PI-3K) pathway is directly or indirectly activated by most ErbBs. Several cytoplasmic docking proteins appear to be recruited by specific ErbB receptors and less exploited by others. These include the adaptors Crk, Nck, the phospholipase C gamma (PLCgamma), the intracellular tyrosine kinase Src, or the Cbl E3 ubiquitin protein ligase.
